Organism: Trichoderma citrinoviride. Proteins placed by automatic annotation (unreviewed entries).

Sub-pathway: L-arginine from L-ornithine and carbamoyl phosphate
Step 3 of 3: argininosuccinate lyase (EC 4.3.2.1). Genes: BBK36DRAFT_1160104 (A0A2T4B9U8)
  2-(N(omega)-L-arginino)succinate = fumarate + L-arginine [RHEA:24020]

Sub-pathway: N(2)-acetyl-L-ornithine from L-glutamate
Step 1 of 4: amino-acid N-acetyltransferase (EC 2.3.1.1). Genes: BBK36DRAFT_1176388 (A0A2T4BP01)
  L-glutamate + acetyl-CoA = N-acetyl-L-glutamate + CoA + H(+) [RHEA:24292]
Step 1 of 4: amino-acid N-acetyltransferase (EC 2.3.1.1); glutamate N-acetyltransferase (EC 2.3.1.35). Genes: BBK36DRAFT_1132872 (A0A2T4BJ80)
  L-glutamate + acetyl-CoA = N-acetyl-L-glutamate + CoA + H(+) [RHEA:24292]
  N(2)-acetyl-L-ornithine + L-glutamate = N-acetyl-L-glutamate + L-ornithine [RHEA:15349]
Step 2 of 4: acetylglutamate kinase (EC 2.7.2.8). Genes: BBK36DRAFT_1134761 (A0A2T4BF16)
  N-acetyl-L-glutamate + ATP = N-acetyl-L-glutamyl 5-phosphate + ADP [RHEA:14629]

Not placed at a step:
Other members. Genes: BBK36DRAFT_1136611 (A0A2T4AYP7), BBK36DRAFT_1136631 (A0A2T4AYV4), BBK36DRAFT_1136182 (A0A2T4B350)

Pathway: L-arginine biosynthesis (amino-acid biosynthesis) in Trichoderma citrinoviride.
